# Carbon fixation in photosynthetic organisms - Caloranaerobacter azorensis
KEGG pathway cazo00710
Organism: Caloranaerobacter azorensis (Prokaryotes > Bacteria > other Bacillota > Caloranaerobacter)
Projected from a reference pathway through KEGG orthologs, so not all of it need apply to this organism.
Class: Metabolism > Energy metabolism

## Reductive pentose phosphate cycle (Calvin cycle) (module M00165, partly present)
(1) CO2 + D-Ribulose 1,5-bisphosphate => 3-Phospho-D-glycerate. Reaction R00024. No gene is listed for this step.
(2) 3-Phospho-D-glycerate => 3-Phospho-D-glyceroyl phosphate. ATP + 3-Phospho-D-glycerate <=> ADP + 3-Phospho-D-glyceroyl phosphate (R01512, EC 2.7.2.3). Catalysed by phosphoglycerate kinase: G3A45_03250.
(3) 3-Phospho-D-glyceroyl phosphate => D-Glyceraldehyde 3-phosphate. D-Glyceraldehyde 3-phosphate + Orthophosphate + NAD+ <=> 3-Phospho-D-glyceroyl phosphate + NADH + H+ (R01061, EC 1.2.1.12). Catalysed by glyceraldehyde 3-phosphate dehydrogenase (phosphorylating): gap (G3A45_03255).
(4) D-Glyceraldehyde 3-phosphate <=> Glycerone phosphate (R01015, EC 5.3.1.1). Catalysed by triosephosphate isomerase (TIM): G3A45_03245.
(5) D-Glyceraldehyde 3-phosphate + Glycerone phosphate => D-Fructose 1,6-bisphosphate. D-Fructose 1,6-bisphosphate <=> Glycerone phosphate + D-Glyceraldehyde 3-phosphate (R01068, EC 4.1.2.13). Catalysed by fructose-bisphosphate aldolase, class II: G3A45_10595.
(6) D-Fructose 1,6-bisphosphate => D-Fructose 6-phosphate. D-Fructose 1,6-bisphosphate + H2O <=> D-Fructose 6-phosphate + Orthophosphate (R00762, EC 3.1.3.11). Catalysed by fructose-1,6-bisphosphatase II: glpX (G3A45_10580), glpX (G3A45_10585).
(7) D-Fructose 6-phosphate + D-Glyceraldehyde 3-phosphate <=> D-Erythrose 4-phosphate + D-Xylulose 5-phosphate (R01067, EC 2.2.1.1). Catalysed by transketolase: G3A45_06295, G3A45_06300, G3A45_10150, G3A45_10155.
(8) D-Erythrose 4-phosphate + Glycerone phosphate => Sedoheptulose 1,7-bisphosphate. Sedoheptulose 1,7-bisphosphate <=> Glycerone phosphate + D-Erythrose 4-phosphate (R01829, EC 4.1.2.13). Catalysed by fructose-bisphosphate aldolase, class II: G3A45_10595.
(9) From the product of step 7: D-Erythrose 4-phosphate + D-Fructose 6-phosphate => Sedoheptulose 7-phosphate + D-Glyceraldehyde 3-phosphate. Sedoheptulose 7-phosphate + D-Glyceraldehyde 3-phosphate <=> D-Erythrose 4-phosphate + D-Fructose 6-phosphate (R08575, EC 2.2.1.2). Catalysed by transaldolase: fsa (G3A45_10590).
(10) From the product of step 8: Sedoheptulose 1,7-bisphosphate => Sedoheptulose 7-phosphate. Reaction R01845. No gene is listed for this step.
(11) Sedoheptulose 7-phosphate + D-Glyceraldehyde 3-phosphate <=> D-Ribose 5-phosphate + D-Xylulose 5-phosphate (R01641, EC 2.2.1.1). Catalysed by transketolase: G3A45_06295, G3A45_06300, G3A45_10150, G3A45_10155.
(12) D-Ribose 5-phosphate <=> D-Ribulose 5-phosphate (R01056, EC 5.3.1.6). Catalysed by ribose 5-phosphate isomerase B: rpiB (G3A45_10490).
(13) From the product of step 11: D-Xylulose 5-phosphate => D-Ribulose 5-phosphate. D-Ribulose 5-phosphate <=> D-Xylulose 5-phosphate (R01529, EC 5.1.3.1). Catalysed by ribulose-phosphate 3-epimerase: G3A45_02345.
(14) D-Ribulose 5-phosphate => D-Ribulose 1,5-bisphosphate. Reaction R01523. No gene is listed for this step.

## Further reactions
* Oxaloacetate => Phosphoenolpyruvate. ATP + Oxaloacetate <=> ADP + Phosphoenolpyruvate + CO2 (R00341, EC 4.1.1.49). Catalysed by phosphoenolpyruvate carboxykinase (ATP): G3A45_12315.
